Receptor: PTPRM
Organism: Pan troglodytes

Ligands in cell-cell communication lists:
- PTPRM: listed by ConnectomeDB2025; inferred from the human pair; PMID 8394372